AGORA2 Ruminococcus albus 8: Purine synthesis
Organism: Ruminococcus albus 8
11 reactions and 11 genes.

1. adenylsuccinate lyase, EC 4.3.2.2
   N6-(1,2-Dicarboxyethyl)-AMP <-> AMP + Fumarate  (cytosol)
   Genes: (WP_002848348.1 or CUS_RS05885) or (WP_002848348.1 or CUS_RS05885)

2. adenylosuccinate lyase, EC 4.3.2.2
   (S)-2-[5-Amino-1-(5-phospho-D-ribosyl)imidazole-4-carboxamido]succinate <-> 5-Amino-1-(5-Phospho-D-ribosyl)imidazole-4-carboxamide + Fumarate  (cytosol)
   Genes: (WP_002848348.1 or CUS_RS05885) or (CUS_RS05885 or WP_002848348.1)

3. Phosphoribosylaminoimidazolecarboxamide Formyltransferase, EC 2.1.2.3
   10-Formyltetrahydrofolate + 5-Amino-1-(5-Phospho-D-ribosyl)imidazole-4-carboxamide <-> 5-Formamido-1-(5-phospho-D-ribosyl)imidazole-4-carboxamide + 5,6,7,8-Tetrahydrofolate  (cytosol)
   Genes: 246199.4.2607_12.peg

4. IMP Cyclohydrolase, EC 2.1.2.3, 3.5.4.10
   H2O + IMP <-> 5-Formamido-1-(5-phospho-D-ribosyl)imidazole-4-carboxamide  (cytosol)
   Genes: 246199.4.2607_12.peg

5. Glutamine Phosphoribosyldiphosphate Amidotransferase, EC 2.4.2.14
   L-glutamine + H2O + 5-Phospho-alpha-D-ribose 1-diphosphate -> L-glutamate + Diphosphate + 5-Phospho-beta-D-ribosylamine  (cytosol)
   Genes: 246199.4.2266.peg or 246199.4.2594.peg

6. phosphoribosylglycinamide synthetase, EC 6.3.4.13
   ATP + Glycine + 5-Phospho-beta-D-ribosylamine -> ADP + N1-(5-Phospho-D-ribosyl)glycinamide + H+ + phosphate  (cytosol)
   Genes: 246199.4.2609.peg

7. phosphoribosylglycinamide formyltransferase, irreversible, EC 2.1.2.2
   10-Formyltetrahydrofolate + N1-(5-Phospho-D-ribosyl)glycinamide -> N2-Formyl-N1-(5-phospho-D-ribosyl)glycinamide + H+ + 5,6,7,8-Tetrahydrofolate  (cytosol)
   Genes: 246199.4.2600_3.peg

8. Phosphoribosylformylglycinamidine Synthase, EC 6.3.5.3
   ATP + N2-Formyl-N1-(5-phospho-D-ribosyl)glycinamide + L-glutamine + H2O -> ADP + 2-(Formamido)-N1-(5-phospho-D-ribosyl)acetamidine + L-glutamate + H+ + phosphate  (cytosol)
   Genes: 246199.4.2962_5_6.peg or 246199.4.2962_5_6.peg

9. phosphoribosylaminoimidazole synthase, EC 6.3.3.1
   ATP + 2-(Formamido)-N1-(5-phospho-D-ribosyl)acetamidine -> ADP + 5-amino-1-(5-phospho-D-ribosyl)imidazole + 2 H+ + phosphate  (cytosol)
   Genes: 246199.4.2595_8.peg

10. Phosphoribosylaminoimidazole carboxylase, EC 4.1.1.21
   5-amino-1-(5-phospho-D-ribosyl)imidazole + ATP + Bicarbonate -> 5-amino-1-(5-phospho-D-ribosyl)imidazole-4-carboxylate + ADP + H+ + phosphate  (cytosol)
   Genes: 246199.4.2592_22.peg

11. phosphoribosylaminoimidazolesuccinocarboxamide synthase, EC 6.3.2.6
   5-amino-1-(5-phospho-D-ribosyl)imidazole-4-carboxylate + L-aspartate + ATP -> (S)-2-[5-Amino-1-(5-phospho-D-ribosyl)imidazole-4-carboxamido]succinate + ADP + H+ + phosphate  (cytosol)
   Genes: 246199.4.3111_10.peg